CDP-diacylglycerol biosynthesis in Xanthomonas pisi

Class: Phospholipid metabolism. Proteins placed by automatic annotation (unreviewed entries).

Sub-pathway: CDP-diacylglycerol from sn-glycerol 3-phosphate
Step 1 of 3: glycerol-3-phosphate 1-O-acyltransferase (EC 2.3.1.15). Genes: plsB (XpiCFBP4643_16415, A0A2S7D033)
  sn-glycerol 3-phosphate + an acyl-CoA = a 1-acyl-sn-glycero-3-phosphate + CoA [RHEA:15325]
Step 2 of 3: 1-acylglycerol-3-phosphate O-acyltransferase (EC 2.3.1.51). Genes: XpiCFBP4643_14665 (A0A2S7D0V8)
  a 1-acyl-sn-glycero-3-phosphate + an acyl-CoA = a 1,2-diacyl-sn-glycero-3-phosphate + CoA [RHEA:19709]
Step 3 of 3: phosphatidate cytidylyltransferase (EC 2.7.7.41). Genes: XpiCFBP4643_04460 (A0A2S7D6F1)
  a 1,2-diacyl-sn-glycero-3-phosphate + CTP + H(+) = a CDP-1,2-diacyl-sn-glycerol + diphosphate [RHEA:16229]
